A KEGG organism pathway
Organism: Escherichia coli BL21(DE3) (Prokaryotes > Bacteria > Enterobacteria > Escherichia)
Genes are placed on KEGG's reference pathway by orthology. The organism may not use every step.

Reaction sequence 1:
Step 1: alpha-D-Glucose => alpha-D-Glucose 6-phosphate. ATP + alpha-D-Glucose <=> ADP + alpha-D-Glucose 6-phosphate (R01786, EC 2.7.1.2). Catalysed by glucokinase: glk (B21_02259).
Step 2: alpha-D-Glucose 6-phosphate <=> D-Fructose 6-phosphate (R13199, EC 5.3.1.9). Catalysed by glucose-6-phosphate isomerase: pgi (B21_03857).
Step 3: D-Fructose 6-phosphate => D-Fructose 1,6-bisphosphate. ATP + D-Fructose 6-phosphate <=> ADP + D-Fructose 1,6-bisphosphate (R00756, EC 2.7.1.11). Catalysed by 6-phosphofructokinase 1: pfkA (B21_03750); 6-phosphofructokinase 2: pfkB (B21_01680).
Step 4: D-Fructose 1,6-bisphosphate <=> Glycerone phosphate + D-Glyceraldehyde 3-phosphate (R01068, EC 4.1.2.13). Catalysed by fructose-bisphosphate aldolase, class II: fbaA (B21_02719); fructose-bisphosphate aldolase, class I: fbaB (B21_01989).
Step 5: Glycerone phosphate <=> D-Glyceraldehyde 3-phosphate. D-Glyceraldehyde 3-phosphate <=> Glycerone phosphate (R01015, EC 5.3.1.1). Catalysed by triosephosphate isomerase (TIM): tpiA (B21_03753).
Step 6: D-Glyceraldehyde 3-phosphate <=> 3-Phospho-D-glyceroyl phosphate. D-Glyceraldehyde 3-phosphate + Orthophosphate + NAD+ <=> 3-Phospho-D-glyceroyl phosphate + NADH + H+ (R01061, EC 1.2.1.12). Catalysed by glyceraldehyde 3-phosphate dehydrogenase (phosphorylating): gapC (B21_01383), gapA (B21_01736).
Step 7: 3-Phospho-D-glyceroyl phosphate <=> 3-Phospho-D-glycerate. ATP + 3-Phospho-D-glycerate <=> ADP + 3-Phospho-D-glyceroyl phosphate (R01512, EC 2.7.2.3). Catalysed by phosphoglycerate kinase: pgk (B21_02720).
Step 8: 3-Phospho-D-glycerate <=> 2-Phospho-D-glycerate. 2-Phospho-D-glycerate <=> 3-Phospho-D-glycerate (R01518, EC 5.4.2.11, 5.4.2.12). Catalysed by 2,3-bisphosphoglycerate-dependent phosphoglycerate mutase: gpmA (B21_00697); 2,3-bisphosphoglycerate-independent phosphoglycerate mutase: gpmM (B21_03421); 2,3-bisphosphoglycerate-dependent phosphoglycerate mutase: ytjC (B21_04236).
Step 9: 2-Phospho-D-glycerate <=> Phosphoenolpyruvate. 2-Phospho-D-glycerate <=> Phosphoenolpyruvate + H2O (R00658, EC 4.2.1.11). Catalysed by enolase 1/2/3: eno (B21_02586).
Step 10: Phosphoenolpyruvate => Pyruvate. ATP + Pyruvate <=> ADP + Phosphoenolpyruvate (R00200, EC 2.7.1.40). Catalysed by pyruvate kinase: pykF (B21_01635), pykA (B21_01813).

Reaction sequence 2:
Step 1: Oxaloacetate => Phosphoenolpyruvate. ATP + Oxaloacetate <=> ADP + Phosphoenolpyruvate + CO2 (R00341, EC 4.1.1.49). Catalysed by phosphoenolpyruvate carboxykinase (ATP): pck (B21_03207).
Step 2: Phosphoenolpyruvate <=> 2-Phospho-D-glycerate. Reaction R00658 (eno), as in step 9 of reaction sequence 1.
Step 3: 2-Phospho-D-glycerate <=> 3-Phospho-D-glycerate. Reaction R01518 (gpmA, gpmM, ytjC), as in step 8 of reaction sequence 1.
Step 4: 3-Phospho-D-glycerate <=> 3-Phospho-D-glyceroyl phosphate. Reaction R01512 (pgk), as in step 7 of reaction sequence 1.
Step 5: 3-Phospho-D-glyceroyl phosphate <=> D-Glyceraldehyde 3-phosphate. Reaction R01061 (gapC, gapA), as in step 6 of reaction sequence 1.
Step 6: D-Glyceraldehyde 3-phosphate <=> Glycerone phosphate. Reaction R01015 (tpiA), as in step 5 of reaction sequence 1.
Step 7: Glycerone phosphate + D-Glyceraldehyde 3-phosphate <=> D-Fructose 1,6-bisphosphate. Reaction R01068 (fbaA, fbaB), as in step 4 of reaction sequence 1.
Step 8: D-Fructose 1,6-bisphosphate => D-Fructose 6-phosphate. D-Fructose 1,6-bisphosphate + H2O <=> D-Fructose 6-phosphate + Orthophosphate (R00762, EC 3.1.3.11). Catalysed by fructose-1,6-bisphosphatase II: yggF (B21_02724), glpX (B21_03759); fructose-1,6-bisphosphatase I: fbp (B21_04064).

Reaction sequence 3:
Step 1: Pyruvate + Thiamin diphosphate => 2-(alpha-Hydroxyethyl)thiamine diphosphate. Pyruvate + Thiamin diphosphate <=> 2-(alpha-Hydroxyethyl)thiamine diphosphate + CO2 (R00014, EC 1.2.4.1). Catalysed by pyruvate dehydrogenase E1 component: aceE (B21_00112).
Step 2: 2-(alpha-Hydroxyethyl)thiamine diphosphate + Enzyme N6-(lipoyl)lysine <=> [Dihydrolipoyllysine-residue acetyltransferase] S-acetyldihydrolipoyllysine + Thiamin diphosphate (R03270, EC 1.2.4.1). Catalysed by pyruvate dehydrogenase E1 component: aceE.
Step 3: [Dihydrolipoyllysine-residue acetyltransferase] S-acetyldihydrolipoyllysine <=> Acetyl-CoA + Enzyme N6-(dihydrolipoyl)lysine. Acetyl-CoA + Enzyme N6-(dihydrolipoyl)lysine <=> CoA + [Dihydrolipoyllysine-residue acetyltransferase] S-acetyldihydrolipoyllysine (R02569, EC 2.3.1.12). Catalysed by pyruvate dehydrogenase E2 component (dihydrolipoyllysine-residue acetyltransferase): aceF (B21_00113).
Alternative to steps 1-3: Pyruvate => Acetyl-CoA. Pyruvate + CoA + NAD+ <=> Acetyl-CoA + CO2 + NADH + H+ (R00209, EC 1.2.1.104). Catalysed by pyruvate dehydrogenase E1 component: aceE; dihydrolipoyl dehydrogenase: lpd (B21_00114); pyruvate dehydrogenase E2 component (dihydrolipoyllysine-residue acetyltransferase): aceF. Alternatively: 2 Reduced ferredoxin + Acetyl-CoA + CO2 + 2 H+ <=> 2 Oxidized ferredoxin + Pyruvate + CoA (R01196, EC 1.2.7.1). Catalysed by pyruvate-ferredoxin/flavodoxin oxidoreductase: ydbK (B21_01361). Alternatively: Pyruvate + CoA + Oxidized flavodoxin <=> Acetyl-CoA + CO2 + Reduced flavodoxin (R10866, EC 1.2.8.1). Catalysed by pyruvate-ferredoxin/flavodoxin oxidoreductase: ydbK.
Step 4: Enzyme N6-(dihydrolipoyl)lysine <=> Enzyme N6-(lipoyl)lysine. Enzyme N6-(dihydrolipoyl)lysine + NAD+ <=> Enzyme N6-(lipoyl)lysine + NADH + H+ (R07618, EC 1.8.1.4). Catalysed by dihydrolipoyl dehydrogenase: lpd.

Further reactions:
beta-D-Glucose => beta-D-Glucose 6-phosphate. ATP + beta-D-Glucose <=> ADP + beta-D-Glucose 6-phosphate (R01600, EC 2.7.1.2). Catalysed by glucokinase: glk.
alpha-D-Glucose 6-phosphate <=> beta-D-Glucose 6-phosphate (R02739, EC 5.1.3.15, 5.3.1.9). Catalysed by glucose-6-phosphate 1-epimerase: yeaD (B21_01737); glucose-6-phosphate isomerase: pgi.
alpha-D-Glucose 6-phosphate <=> beta-D-Fructose 6-phosphate (R02740, EC 5.3.1.9). Catalysed by glucose-6-phosphate isomerase: pgi.
Pyruvate <=> Phosphoenolpyruvate. ATP + Pyruvate + H2O <=> AMP + Phosphoenolpyruvate + Orthophosphate (R00199, EC 2.7.9.2). Catalysed by pyruvate, water dikinase: pps (B21_01660).
Acetate => Acetyl-CoA. ATP + Acetate + CoA <=> AMP + Diphosphate + Acetyl-CoA (R00235, EC 6.2.1.1). Catalysed by acetyl-CoA synthetase: acs (B21_03901).
Acetaldehyde <=> Acetate. Acetaldehyde + NADP+ + H2O <=> Acetate + NADPH + H+ (R00711, EC 1.2.1.-). Catalysed by aldehyde dehydrogenase: aldB (B21_03394).
Ethanol <=> Acetaldehyde. Ethanol + NADP+ <=> Acetaldehyde + NADPH + H+ (R00746, EC 1.1.1.2). Catalysed by alcohol/geraniol dehydrogenase (NADP+): yjgB (B21_04099); alcohol dehydrogenase (NADP+): yahK (B21_00284).
Ethanol <=> Acetaldehyde. Ethanol + NAD+ <=> Acetaldehyde + NADH + H+ (R00754, EC 1.1.1.1). Catalysed by S-(hydroxymethyl)glutathione dehydrogenase / alcohol dehydrogenase: frmA (B21_00314); alcohol dehydrogenase: eutG (B21_02306); acetaldehyde dehydrogenase / alcohol dehydrogenase: adhE (B21_01225); alcohol dehydrogenase, propanol-preferring: adhP (B21_01448); alcohol dehydrogenase: yiaY (B21_03395).
D-Glucose 1-phosphate => alpha-D-Glucose. D-Glucose 1-phosphate + H2O <=> alpha-D-Glucose + Orthophosphate (R00947, EC 3.1.3.10). Catalysed by glucose-1-phosphatase: agp (B21_01012); glucose-1-phosphatase: yihX (B21_03719).
D-Glucose 1-phosphate <=> alpha-D-Glucose 6-phosphate (R00959, EC 5.4.2.2). Catalysed by phosphoglucomutase: pgm (B21_00636).
D-Glucose => alpha-D-Glucose 6-phosphate. Protein N(pi)-phospho-L-histidine + D-Glucose <=> Protein histidine + alpha-D-Glucose 6-phosphate (R02738, EC 2.7.1.199). Catalysed by sugar PTS system EIIA component: crr (B21_02278); glucose PTS system EIICB or EIICBA component: ptsG (B21_01105); maltose/glucose PTS system EIICB component: malX (B21_01580).
Salicin => Salicin 6-phosphate. Protein N(pi)-phospho-L-histidine + Salicin <=> Protein histidine + Salicin 6-phosphate (R04394, EC 2.7.1.-). Catalysed by beta-glucoside (arbutin/salicin/cellobiose) PTS system EIICB component: ascF (B21_02530); sugar PTS system EIIA component: crr.
Salicin 6-phosphate => beta-D-Glucose 6-phosphate. Salicin 6-phosphate + H2O <=> Salicyl alcohol + beta-D-Glucose 6-phosphate (R05134, EC 3.2.1.86). Catalysed by 6-phospho-beta-glucosidase: chbF (B21_01691); 6-phospho-beta-glucosidase: ascB (B21_02531), bglA (B21_02696), bglB (B21_03549).
Arbutin => Arbutin 6-phosphate. Protein N(pi)-phospho-L-histidine + Arbutin <=> Protein histidine + Arbutin 6-phosphate (R05132, EC 2.7.1.-). Catalysed by beta-glucoside (arbutin/salicin/cellobiose) PTS system EIICB component: ascF; sugar PTS system EIIA component: crr.
Arbutin 6-phosphate => beta-D-Glucose 6-phosphate. Arbutin 6-phosphate + H2O <=> Hydroquinone + beta-D-Glucose 6-phosphate (R05133, EC 3.2.1.86). Catalysed by 6-phospho-beta-glucosidase: chbF; 6-phospho-beta-glucosidase: ascB, bglA, bglB.

Compounds on the reference map, across all species:
Pyruvate; Acetyl-CoA; D-Glucose; Acetate; Oxaloacetate; Thiamin diphosphate; Phosphoenolpyruvate; Acetaldehyde; D-Fructose 6-phosphate; D-Glucose 1-phosphate; Glycerone phosphate; D-Glyceraldehyde 3-phosphate; (S)-Lactate; 3-Phospho-D-glycerate; beta-D-Glucose; 3-Phospho-D-glyceroyl phosphate; alpha-D-Glucose; D-Fructose 1,6-bisphosphate; Ethanol; 2-Phospho-D-glycerate; alpha-D-Glucose 6-phosphate; 2,3-Bisphospho-D-glycerate; beta-D-Glucose 6-phosphate; Salicin; 2-(alpha-Hydroxyethyl)thiamine diphosphate; Arbutin; Arbutin 6-phosphate; Salicin 6-phosphate; Enzyme N6-(lipoyl)lysine; Enzyme N6-(dihydrolipoyl)lysine; [Dihydrolipoyllysine-residue acetyltransferase] S-acetyldihydrolipoyllysine

Name of this pathway: Glycolysis / Gluconeogenesis - Escherichia coli BL21(DE3)
KEGG pathway ebe00010
Class: Metabolism > Carbohydrate metabolism

Glycolysis is the process of converting glucose into pyruvate and generating small amounts of ATP (energy) and NADH (reducing power). It is a central pathway that produces important precursor metabolites: six-carbon compounds of glucose-6P and fructose-6P and three-carbon compounds of glycerone-P, glyceraldehyde-3P, glycerate-3P, phosphoenolpyruvate, and pyruvate. Acetyl-CoA, another important precursor metabolite, is produced by oxidative decarboxylation of pyruvate. When the enzyme genes of this pathway are examined in completely sequenced genomes, the reaction steps of three-carbon compounds from glycerone-P to pyruvate form a conserved core module, which is found in almost all organisms and which sometimes contains operon structures in bacterial genomes. Gluconeogenesis is a synthesis pathway of glucose from noncarbohydrate precursors. It is essentially a reversal of glycolysis with minor variations of alternative paths.

Modules complete in this genome:
Glycolysis, core module involving three-carbon compounds (M00002)
Gluconeogenesis, oxaloacetate => fructose-6P (M00003)
Glycolysis (Embden-Meyerhof pathway), glucose => pyruvate (M00001)
Pyruvate oxidation, pyruvate => acetyl-CoA (M00307)

Related pathways:
Citrate cycle (TCA cycle); Pentose phosphate pathway; Starch and sucrose metabolism; Pyruvate metabolism; Propanoate metabolism; Carbon fixation by Calvin cycle
